One subsystem of EMBL GEMs Hespellia stercorisuis DSM 15480, a genome-scale metabolic model of Hespellia stercorisuis DSM 15480: 4 reactions.
The model file names no subsystems; reactions are grouped by the subsystem or pathway that their identifiers have in BiGG, VMH, KEGG or MetaCyc, so a group may be only a fragment of its pathway.

reaction | equation | compartment | EC | gene rule | PMID
FAO10 | ATP + 9 CoA + 7 FAD + 8 H2O + 8 NAD+ + Octadecenoate (n-C18:1) -> 9 Acetyl-CoA + AMP + 7 FADH2 + 8 H+ + 8 NADH + Diphosphate | cytosol | - | - | -
PLIPA1E160 | H2O + Phosphatidylethanolamine (dihexadecanoyl, n-C16:0) -> 2-Acyl-sn-glycero-3-phosphoethanolamine (n-C16:0) + H+ + Hexadecanoate (n-C16:0) | cytosol | 3.1.1.32 | - | -
PLIPA1E180 | H2O + Phosphatidylethanolamine (dioctadecanoyl, n-C18:0) -> 2-Acyl-sn-glycero-3-phosphoethanolamine (n-C18:0) + H+ + Octadecanoate (n-C18:0) | cytosol | 3.1.1.32 | - | -
Fatty acid oxidation (octadecanoate) | ATP + 9 CoA + 8 FAD + 8 H2O + 8 NAD+ + Octadecanoate (n-C18:0) -> 9 Acetyl-CoA + AMP + 8 FADH2 + 8 H+ + 8 NADH + Diphosphate | cytosol | - | - | -

Subsystem: Fatty Acid Metabolism